Organism: Ipomoea purpurea. Proteins placed by automatic annotation (unreviewed entries).

Sub-pathway: chorismate from D-erythrose 4-phosphate and phosphoenolpyruvate
Step 1 of 7: 3-deoxy-7-phosphoheptulonate synthase (EC 2.5.1.54). Genes: DAHPS (H9C957)
  D-erythrose 4-phosphate + phosphoenolpyruvate + H2O = 7-phospho-2-dehydro-3-deoxy-D-arabino-heptonate + phosphate [RHEA:14717]
Step 5 of 7: shikimate kinase (EC 2.7.1.71). Genes: SK (H9C953)
  shikimate + ATP = 3-phosphoshikimate + ADP + H(+) [RHEA:13121]
Step 6 of 7: 3-phosphoshikimate 1-carboxyvinyltransferase (EC 2.5.1.19). Genes: EPSPS (A0A6B9ENH7)
  3-phosphoshikimate + phosphoenolpyruvate = 5-O-(1-carboxyvinyl)-3-phosphoshikimate + phosphate [RHEA:21256]

Pathway: chorismate biosynthesis (metabolic intermediate biosynthesis) in Ipomoea purpurea.
